Fatty acid biosynthesis in Talaromyces rugulosus

Class: Lipid metabolism. Proteins placed by automatic annotation (unreviewed entries).

Member: very-long-chain (3R)-3-hydroxyacyl-CoA dehydratase (EC 4.2.1.134). Genes: TRUGW13939_11377 (A0A7H8RCU0)
  a very-long-chain (3R)-3-hydroxyacyl-CoA = a very-long-chain (2E)-enoyl-CoA + H2O [RHEA:45812]
Member: very-long-chain 3-oxoacyl-CoA reductase (EC 1.1.1.330). Genes: TRUGW13939_07689 (A0A7H8R2D1)
  a very-long-chain (3R)-3-hydroxyacyl-CoA + NADP(+) = a very-long-chain 3-oxoacyl-CoA + NADPH + H(+) [RHEA:48680]
